Organism: Beta vulgaris subsp. vulgaris
Source: MapMan bin assignment (MapMan store resource 534)

Hydroxymethyltransferase (2):
bv6_143730_mggd, bv3_065510_eeis

MapMan bin: Amino acid metabolism > serine group amino acid biosynthesis > glycine
Identifier: 4.4.3
Parent bin: Amino acid metabolism > serine group amino acid biosynthesis
Child terms with annotated genes: Amino acid metabolism > serine group amino acid biosynthesis > glycine > serine hydroxymethyltransferase (SHM) (2)
